DTTP biosynthesis in Phenylobacterium zucineum HLK1

Class: Pyrimidine metabolism. Proteins placed by automatic annotation (unreviewed entries).

Member: thymidylate synthase (EC 2.1.1.45). Genes: thyA (PHZ_c0819, B4RGA9)
  dUMP + (6R)-5,10-methylene-5,6,7,8-tetrahydrofolate = 7,8-dihydrofolate + dTMP [RHEA:12104]
